One subsystem of AGORA2 Weissella viridescens DSM 20410, a genome-scale metabolic model of Weissella viridescens DSM 20410, version 2.01: 57 reactions and 23 genes.

- N-Acetyl-beta-D-mannosaminyl-1,4-N-acetyl-D- glucosaminyldiphosphoundecaprenol + 45 CDPglycerol <-> 45 CMP + 45 H+ + Prenol-45n teichoic acid in the cytosol. CDP-glycerol polyglycerophosphate glycerophosphotransferase, encoded by unknown gene and (IV50_RS00895 or IV50_RS00885).
- 45 D-alanine + 45 ATP + Prenol-45n teichoic acid -> 45 AMP + 45 H2O + 45 Diphosphate + Prenol-45n teichoic acid-alanine substituted in the cytosol. D-alanine-polyphosphoribitol ligase, encoded by unknown gene and IV50_RS01045 and IV50_RS01050 and IV50_RS01060.
- Peptidoglycan polymer (n-1 subunits) + Prenol-45n teichoic acid-alanine substituted <-> glycerol teichoic acid (n=45), linked, D-ala substituted + Undecaprenyl phosphate in the cytosol. Teichoic acid D-alanine substituted export, encoded by unknown gene and (IV50_RS06160 or IV50_RS01865).
- UDP-N-acetyl-alpha-D-glucosamine(2-) + Undecaprenyl phosphate -> UMP + Undecaprenyl diphospho N-acetyl-glucosamine in the cytosol. UDP-N-acetylglucosamine:undecaprenylphosphate N-acetylglucosamine -1-phosphate transferase (EC 2.7.8.33), no gene assigned.
- H2O + 30 UDP-N-acetyl-D-galactosamine(2-) + 30 UDPglucose <-> minor teichoic acid (acetylgalactosamine glucose phosphate, n=30) + 30 UDP + 30 UMP in the cytosol. Minor teichoic acid synthesis (n=30), no gene assigned.
- UDP-N-acetylmuramoyl-L-alanyl-gamma-D-glutamyl-L-lysyl-D-alanyl-D-alanine + Undecaprenyl phosphate -> Undecaprenyl-diphospho-N-acetylmuramoyl-L-alanyl-gamma-D-glutamyl-L-lysyl-D-alanyl-D-alanine + UMP in the cytosol. phospho-N-acetylmuramoyl-pentapeptide-transferase (gamma-glutamate) (EC 2.7.8.13), encoded by IV50_RS05195.
- Undecaprenyl-diphospho-N-acetylmuramoyl-L-alanyl-gamma-D-glutamyl-L-lysyl-D-alanyl-D-alanine + UDP-N-acetyl-alpha-D-glucosamine(2-) -> H+ + Undecaprenyl-diphospho-N-acetylmuramoyl-(N-acetylglucosamine)-L-alanyl-gamma-D-glutamyl-L-lysyl-D-alanyl-D-alanine + UDP in the cytosol. UDP-N-acetylglucosamine-N-acetylmuramyl-(pentapeptide)pyrophosphoryl-undecaprenol N-acetylglucosamine transferase (EC 2.4.1.227), encoded by IV50_RS05205.
- ATP + Ammonium + Undecaprenyl-diphospho-N-acetylmuramoyl-(N-acetylglucosamine)-L-alanyl-gamma-D-glutamyl-L-lysyl-D-alanyl-D-alanine -> ADP + H+ + phosphate + Undecaprenyl-diphospho-N-acetylmuramoyl-(N-acetylglucosamine)-L-alanyl-D-isoglutaminyl-L-lysyl-D-alanyl-D-alanine in the cytosol. glutamine synthetase (uaaGgla) (EC 6.3.1.2), encoded by IV50_RS04120.
- Undecaprenyl phosphate + UDP-N-acetylmuramoyl-L-alanyl-D-glutamyl-meso-2,6-diaminopimeloyl-D-alanyl-D-alanine -> Undecaprenyl-diphospho-N-acetylmuramoyl-L-alanyl-D-glutamyl-meso-2,6-diaminopimeloyl-D-alanyl-D-alanine + UMP in the cytosol. phospho-N-acetylmuramoyl-pentapeptide-transferase (meso-2,6-diaminopimelate) (EC 2.7.8.13), encoded by IV50_RS05195.
- UDP-N-acetyl-alpha-D-glucosamine(2-) + Undecaprenyl-diphospho-N-acetylmuramoyl-L-alanyl-D-glutamyl-meso-2,6-diaminopimeloyl-D-alanyl-D-alanine -> H+ + Undecaprenyl-diphospho-N-acetylmuramoyl-(N-acetylglucosamine)-L-ala-D-glu-meso-2,6-diaminopimeloyl-D-ala-D-ala + UDP in the cytosol. UDP-N-acetylglucosamine-N-acetylmuramyl-(pentapeptide)pyrophosphoryl-undecaprenol N-acetylglucosamine transferase (EC 2.4.1.227), encoded by IV50_RS05205.
- ATP + Ammonium + Undecaprenyl-diphospho-N-acetylmuramoyl-(N-acetylglucosamine)-L-ala-D-glu-meso-2,6-diaminopimeloyl-D-ala-D-ala -> ADP + H+ + phosphate + Undecaprenyl-diphospho-N-acetylmuramoyl-(N-acetylglucosamine)-L-alanyl-D-glutaminyl-meso-2,6-diaminopimeloyl-D-alanyl-D-alanine in the cytosol. glutamine synthetase (uaagmda) (EC 6.3.1.2), encoded by IV50_RS04120.
- Peptidoglycan polymer (n-1 subunits) + H+ + Undecaprenyl-diphospho-N-acetylmuramoyl-(N-acetylglucosamine)-L-ala-D-glu-meso-2,6-diaminopimeloyl-D-ala-D-ala -> Peptidoglycan polymer (n subunits) + CO2 + Undecaprenyl diphosphate in the cytosol. Peptidoglycan subunit synthesis, encoded by IV50_RS00670 or IV50_RS01980 or IV50_RS02740.
- H2O + Undecaprenyl diphosphate -> H+ + phosphate + Undecaprenyl phosphate in the cytosol. undecaprenyl-diphosphatase (EC 3.6.1.27), encoded by IV50_RS07410.
- Peptidoglycan polymer (n-1 subunits) + Prenol-45n teichoic acid-glucose substituted <-> glycerol teichoic acid (n=45), linked, glucose substituted + Undecaprenyl phosphate in the cytosol. Teichoic acid glucose substituted export, encoded by unknown gene and (IV50_RS06160 or IV50_RS01865).
- Peptidoglycan polymer (n-1 subunits) + Prenol-45n teichoic acid <-> glycerol teichoic acid (n=45), linked, unsubstituted + Undecaprenyl phosphate in the cytosol. Teichoic acid unsubstituted export, encoded by unknown gene and (IV50_RS01865 or IV50_RS06160).
- Prenol-45n teichoic acid + 45 UDPglucose <-> 45 H+ + Prenol-45n teichoic acid-glucose substituted + 45 UDP in the cytosol. Polyglycerol-phosphate alpha-glucosyltransferase, no gene assigned.
- Acetyl-CoA + D-Glucosamine 1-phosphate -> N-Acetyl-D-glucosamine 1-phosphate + CoA + H+ in the cytosol. glucosamine-1-phosphate N-acetyltransferase (EC 2.3.1.157), encoded by IV50_RS06460 and IV50_RS06460.
- ATP + Ammonium + Undecaprenyl-diphospho-N-acetylmuramoyl-(N-acetylglucosamine)-L-alanyl-D-glutamyl-L-lysyl-D-alanyl-D-alanine -> ADP + H+ + phosphate + Undecaprenyl-diphospho-N-acetylmuramoyl-(N-acetylglucosamine)-L-alanyl-D-glutaminyl-L-lysyl-D-alanyl-D-alanine in the cytosol. glutamine synthetase (uaaAgld) (EC 6.3.1.2), encoded by IV50_RS04120.
- Glycerol 3-phosphate + fa6coa,Iso-C16:0 CoA Isohexadecanoyl-CoA <-> 1-hexadecanoyl-sn-glycerol 3-phosphate + CoA in the cytosol. Hexadecanoyl(palmitoyl)-glycerol-3-phosphate O-acyltransferase, encoded by IV50_RS05375 and IV50_RS00155.
- 1,2-Diisoheptadecanoyl-sn-glycerol + UDPglucose <-> H+ + Monoglucosyl-1,2 diisoheptadecanoylglycerol + UDP in the cytosol. isoheptadecanoyl-UDP-glucosyltransferase (monoglucosyl), no gene assigned.
- Monoglucosyl-1,2 diisoheptadecanoylglycerol + UDPglucose <-> Diglucosyl-1,2 diisoheptadecanoylglycerol + H+ + UDP in the cytosol. isoheptadecanoyl-UDP-glucosyltransferase (diglucosyl), no gene assigned.
- 24 CDPglycerol + Diglucosyl-1,2 diisoheptadecanoylglycerol <-> 24 CMP + 24 H+ + Isoheptadecanoyllipoteichoic acid (n=24), linked, unsubstituted in the cytosol. isoheptadecanoyl-lipoteichoic acid synthesis (n=24), linked, unsubstituted (EC 2.7.8.12), encoded by IV50_RS00885 or IV50_RS00895.
- Isoheptadecanoyllipoteichoic acid (n=24), linked, unsubstituted + 24 UDPglucose <-> 24 H+ + Isoheptadecanoyllipoteichoic acid (n=24), linked, glucose substituted + 24 UDP in the cytosol. Isoheptadecanoyl-lipoteichoic acid synthesis n=24 linked glucose substituted, no gene assigned.
- 24 D-alanine + 24 ATP + Isoheptadecanoyllipoteichoic acid (n=24), linked, unsubstituted -> 24 AMP + 24 H2O + Isoheptadecanoyllipoteichoic acid (n=24), linked, D-alanine substituted + 24 Diphosphate in the cytosol. Isoheptadecanoyl-lipoteichoic acid synthesis n=24 unlinked D-alanine substituted, encoded by IV50_RS01045.
- Isoheptadecanoyllipoteichoic acid (n=24), linked, unsubstituted + 24 UDP-N-acetyl-alpha-D-glucosamine(2-) <-> 24 H+ + Isoheptadecanoyllipoteichoic acid (n=24), linked, N-acetyl-D-glucosamine + 24 UDP in the cytosol. isoheptadecanoyl-lipoteichoic acid synthesis (n=24), linked, N-acetylglucosamine substituted (EC 2.7.8.-), no gene assigned.
- D-Glucosamine 1-phosphate <-> D-Glucosamine 6-phosphate in the cytosol. phosphoglucosamine mutase (EC 5.4.2.10), encoded by IV50_RS06830.
- Glycerol 3-phosphate + Stearoyl-CoA (n-C18:0CoA) -> 1-octadecanoyl-sn-glycerol 3-phosphate + CoA in the cytosol. Stearoyl-glycerol-3-phosphate O-acyltransferase, encoded by IV50_RS00155 and IV50_RS05375.
- 1,2-Diacyl-sn-glycerol (dioctadecanoyl, n-C18:0) + UDPglucose -> H+ + Monoglucosyl-1,2 distearoylglycerol + UDP in the cytosol. Stearoyl-UDP-glucosyltransferase monoglucosyl, no gene assigned.
- Monoglucosyl-1,2 distearoylglycerol + UDPglucose -> Diglucosyl-1,2 distearoylglycerol + H+ + UDP in the cytosol. Stearoyl-UDP-glucosyltransferase diglucosyl, no gene assigned.
- 24 CDPglycerol + Diglucosyl-1,2 distearoylglycerol <-> 24 CMP + 24 H+ + Stearoyllipoteichoic acid (n=24), linked, unsubstituted in the cytosol. stearoyl-lipoteichoic acid synthesis (n=24), linked, unsubstituted (EC 2.7.8.12), encoded by IV50_RS00885 or IV50_RS00895.
- Stearoyllipoteichoic acid (n=24), linked, unsubstituted + 24 UDPglucose <-> 24 H+ + Stearoyllipoteichoic acid (n=24), linked, glucose substituted + 24 UDP in the cytosol. Stearoyl-lipoteichoic acsd synthesis n=24 linked glucose substituted, no gene assigned.
- 24 D-alanine + 24 ATP + Stearoyllipoteichoic acid (n=24), linked, unsubstituted -> 24 AMP + 24 H2O + 24 Diphosphate + Stearoyllipoteichoic acid (n=24), linked, D-alanine substituted in the cytosol. Stearoyl-lipoteichoic acid synthesis n=24 unlinked D-alanine substituted, encoded by IV50_RS01045.
- Stearoyllipoteichoic acid (n=24), linked, unsubstituted + 24 UDP-N-acetyl-alpha-D-glucosamine(2-) <-> 24 H+ + Stearoyllipoteichoic acid (n=24), linked, N-acetyl-D-glucosamine + 24 UDP in the cytosol. stearoyl-lipoteichoic acid synthesis (n=24), linked, N-acetylglucosamine substituted (EC 2.7.8.-), no gene assigned.
- Glycerol 3-phosphate + Tetradecanoyl-CoA (n-C14:0CoA) <-> 1-tetradecanoyl-sn-glycerol 3-phosphate + CoA in the cytosol. Tetradecanoyl-CoA(myristoyl)-glycerol-3-phosphate O-acyltransferase, encoded by IV50_RS05375 and IV50_RS00155.
- 24 CDPglycerol + Diglucosyl-1,2 dimyristoylglycerol <-> 24 CMP + 24 H+ + Myristoyllipoteichoic acid (n=24), linked, unsubstituted in the cytosol. myristoyl-lipoteichoic acid synthesis (n=24), linked, unsubstituted (EC 2.7.8.12), encoded by IV50_RS00895 or IV50_RS00885.
- 24 D-alanine + 24 ATP + Myristoyllipoteichoic acid (n=24), linked, unsubstituted -> 24 AMP + 24 H2O + Myristoyllipoteichoic acid (n=24), linked, D-alanine substituted + 24 Diphosphate in the cytosol. Myristoyl-lipoteichoic acid synthesis n=24 unlinked D-alanine substituted, encoded by IV50_RS01045.
- 24 CDPglycerol + Diglucosyl-1,2 dipalmitoylglycerol <-> 24 CMP + 24 H+ + Palmitoyllipoteichoic acid (n=24), linked, unsubstituted in the cytosol. palmitoyl-lipoteichoic acid synthesis (n=24), linked, unsubstituted (EC 2.7.8.12), encoded by IV50_RS00885 or IV50_RS00895.
- 24 D-alanine + 24 ATP + Palmitoyllipoteichoic acid (n=24), linked, unsubstituted -> 24 AMP + 24 H2O + Palmitoyllipoteichoic acid (n=24), linked, D-alanine substituted + 24 Diphosphate in the cytosol. Palmitoyl-lipoteichoic acid synthesis n=24 unlinked D-alanine substituted, encoded by IV50_RS01045.
- 24 CDPglycerol + Diglucosyl-1,2 dianteisopentadecanoylglycerol <-> Anteisopentadecanoyllipoteichoic acid (n=24), linked, unsubstituted + 24 CMP + 24 H+ in the cytosol. anteisopentadecanoyl-lipoteichoic acid synthesis (n=24), linked, unsubstituted (EC 2.7.8.12), encoded by IV50_RS00895 or IV50_RS00885.
- Anteisopentadecanoyllipoteichoic acid (n=24), linked, unsubstituted + 24 D-alanine + 24 ATP -> Anteisopentadecanoyllipoteichoic acid (n=24), linked, D-alanine substituted + 24 AMP + 24 H2O + 24 Diphosphate in the cytosol. Anteisopentadecanoyl-lipoteichoic acid synthesis n=24 unlinked D-alanine substituted, encoded by IV50_RS01045.
- 24 CDPglycerol + Diglucosyl-1,2 dianteisoheptadecanoylglycerol <-> Anteisoheptadecanoyllipoteichoic acid (n=24), linked, unsubstituted + 24 CMP + 24 H+ in the cytosol. anteisoheptadecanoyl-lipoteichoic acid synthesis (n=24), linked, unsubstituted (EC 2.7.8.12), encoded by IV50_RS00885 or IV50_RS00895.
- Anteisoheptadecanoyllipoteichoic acid (n=24), linked, unsubstituted + 24 UDPglucose <-> Anteisoheptadecanoyllipoteichoic acid (n=24), linked, glucose substituted + 24 H+ + 24 UDP in the cytosol. Anteisoheptadecanoyl-lipoteichoic acid synthesis n=24 linked glucose substituted, no gene assigned.
- Anteisoheptadecanoyllipoteichoic acid (n=24), linked, unsubstituted + 24 D-alanine + 24 ATP -> Anteisoheptadecanoyllipoteichoic acid (n=24), linked, D-alanine substituted + 24 AMP + 24 H2O + 24 Diphosphate in the cytosol. Anteisoheptadecanoyl-lipoteichoic acid synthesis n=24 unlinked D-alanine substituted, encoded by IV50_RS01045.
- Anteisoheptadecanoyllipoteichoic acid (n=24), linked, unsubstituted + 24 UDP-N-acetyl-alpha-D-glucosamine(2-) <-> Anteisoheptadecanoyllipoteichoic acid (n=24), linked, N-acetyl-D-glucosamine + 24 H+ + 24 UDP in the cytosol. anteisoheptadecanoyl-lipoteichoic acid synthesis (n=24), linked, N-acetylglucosamine substituted (EC 2.7.8.-), no gene assigned.
- 24 CDPglycerol + Diglucosyl-1,2 diisotetradecanoylglycerol <-> 24 CMP + 24 H+ + Isotetradecanoyllipoteichoic acid (n=24), linked, unsubstituted in the cytosol. isotetradecanoyl-lipoteichoic acid synthesis (n=24), linked, unsubstituted (EC 2.7.8.12), encoded by IV50_RS00895 or IV50_RS00885.
- 24 D-alanine + 24 ATP + Isotetradecanoyllipoteichoic acid (n=24), linked, unsubstituted -> 24 AMP + 24 H2O + Isotetradecanoyllipoteichoic acid (n=24), linked, D-alanine substituted + 24 Diphosphate in the cytosol. Isotetradecanoyl-lipoteichoic acid synthesis n=24 unlinked D-alanine substituted, encoded by IV50_RS01045.
- 24 CDPglycerol + Diglucosyl-1,2 diisopentadecanoylglycerol <-> 24 CMP + 24 H+ + Isopentadecanoyllipoteichoic acid (n=24), linked, unsubstituted in the cytosol. isopentadecanoyl-lipoteichoic acid synthesis (n=24), linked, unsubstituted (EC 2.7.8.12), encoded by IV50_RS00895 or IV50_RS00885.
- 24 D-alanine + 24 ATP + Isopentadecanoyllipoteichoic acid (n=24), linked, unsubstituted -> 24 AMP + 24 H2O + Isopentadecanoyllipoteichoic acid (n=24), linked, D-alanine substituted + 24 Diphosphate in the cytosol. Isopentadecanoyl-lipoteichoic acid synthesis n=24 unlinked D-alanine substituted, encoded by IV50_RS01045.
- 24 CDPglycerol + Diglucosyl-1,2 diisohexadecanoylglycerol <-> 24 CMP + 24 H+ + Isohexadecanoyllipoteichoic acid (n=24), linked, unsubstituted in the cytosol. isohexadecanoyl-lipoteichoic acid synthesis (n=24), linked, unsubstituted (EC 2.7.8.12), encoded by IV50_RS00885 or IV50_RS00895.
- 24 D-alanine + 24 ATP + Isohexadecanoyllipoteichoic acid (n=24), linked, unsubstituted -> 24 AMP + 24 H2O + Isohexadecanoyllipoteichoic acid (n=24), linked, D-alanine substituted + 24 Diphosphate in the cytosol. Isohexadecanoyl-lipoteichoic acid synthesis n=24 unlinked D-alanine substituted, encoded by IV50_RS01045.
- H+ + NADPH + UDP-N-acetyl-3-O-(1-carboxyvinyl)-D-glucosamine -> NADP+ + UDP-N-acetylmuramate in the cytosol. UDP-N-acetylenolpyruvoylglucosamine reductase (EC 1.1.1.158), encoded by IV50_RS06850.
- L-alanine + ATP + UDP-N-acetylmuramate -> ADP + H+ + phosphate + UDP-N-acetylmuramoyl-L-alanine in the cytosol. UDP-N-acetylmuramoyl-L-alanine synthetase (EC 6.3.2.8), encoded by IV50_RS00360.
- ATP + D-Glutamate + UDP-N-acetylmuramoyl-L-alanine -> ADP + H+ + phosphate + UDP-N-acetylmuramoyl-L-alanyl-D-glutamate in the cytosol. UDP-N-acetylmuramoyl-L-alanyl-D-glutamate synthetase (EC 6.3.2.9), encoded by IV50_RS05200.
- meso-2,6-Diaminoheptanedioate + ATP + UDP-N-acetylmuramoyl-L-alanyl-D-glutamate -> ADP + H+ + phosphate + UDP-N-acetylmuramoyl-L-alanyl-D-gamma-glutamyl-meso-2,6-diaminopimelate in the cytosol. UDP-N-acetylmuramoyl-L-alanyl-D-glutamyl-meso-2,6-diaminopimelate synthetase (EC 6.3.2.13), no gene assigned.
- D-Alanyl-D-alanine + ATP + UDP-N-acetylmuramoyl-L-alanyl-D-gamma-glutamyl-meso-2,6-diaminopimelate -> ADP + H+ + phosphate + UDP-N-acetylmuramoyl-L-alanyl-D-glutamyl-meso-2,6-diaminopimeloyl-D-alanyl-D-alanine in the cytosol. UDP-N-acetylmuramoyl-L-alanyl-D-glutamyl-meso-2,6-diaminopimeloyl-D-alanyl-D-alanine synthetase (EC 6.3.2.15), no gene assigned.
- Farnesyl diphosphate + 8 Isopentenyl diphosphate -> 8 Diphosphate + Undecaprenyl diphosphate in the cytosol. Undecaprenyl diphosphate synthase (EC 2.5.1.31), encoded by IV50_RS06065.
- 2-Octaprenyl-6-methoxy-1,4-benzoquinone + S-Adenosyl-L-methionine -> 2-Octaprenyl-3-methyl-6-methoxy-1,4-benzoquinone + S-Adenosyl-L-homocysteine + H+ in the cytosol. URFGTT (EC 2.1.1.-), encoded by IV50_RS02095.

Genes: IV50_RS01045, IV50_RS01050, IV50_RS01060, IV50_RS00895, IV50_RS00885, IV50_RS06460, IV50_RS04120, IV50_RS05375, IV50_RS00155, IV50_RS05195, IV50_RS00670, IV50_RS01980, IV50_RS02740, IV50_RS06830, IV50_RS06160, IV50_RS01865, IV50_RS05205, IV50_RS05200, IV50_RS00360, IV50_RS06850, IV50_RS07410, IV50_RS06065, IV50_RS02095

Subsystem: Cell wall biosynthesis